One subsystem of EMBL GEMs Shimwellia blattae DSM 4481 NBRC 105725, a genome-scale metabolic model of Shimwellia blattae DSM 4481 NBRC 105725: 15 reactions and 21 genes.
The model file names no subsystems; reactions are grouped by the subsystem or pathway that their identifiers have in BiGG, VMH, KEGG or MetaCyc, so a group may be only a fragment of its pathway.

- L-Aspartate + ATP <-> 4-Phospho-L-aspartate + ADP in the cytosol. Aspartate kinase (EC 2.7.2.4), encoded by WP_002442691.1 or WP_002443992.1 or WP_002445409.1.
- L-Aspartate 4-semialdehyde + NADP+ + Phosphate <-> 4-Phospho-L-aspartate + H+ + NADPH in the cytosol. Aspartate-semialdehyde dehydrogenase (EC 1.2.1.11), encoded by WP_002439705.1 or WP_002440558.1.
- L-Allo-threonine + NADP+ <-> L-2-Amino-3-oxobutanoate + H+ + NADPH in the cytosol. L-allo-threonine dehydrogenase (EC 1.1.1.381), encoded by WP_002441330.1 or WP_002443509.1.
- L-Homoserine + NADP+ <-> L-Aspartate 4-semialdehyde + H+ + NADPH in the cytosol. Homoserine dehydrogenase (NADPH) (EC 1.1.1.3), encoded by WP_002442691.1 or WP_002443992.1.
- L-Aspartate 4-semialdehyde + Pyruvate -> 2,3-Dihydrodipicolinate + H+ + 2 H2O in the cytosol. Dihydrodipicolinate synthase, encoded by WP_002441285.1 or WP_002464158.1.
- 2,3-Dihydrodipicolinate + H+ + NADPH -> NADP+ + 2,3,4,5-Tetrahydrodipicolinate in the cytosol. Dihydrodipicolinate reductase (NADPH) (EC 1.3.1.26), encoded by WP_002464153.1.
- H2O + Succinyl-CoA + 2,3,4,5-Tetrahydrodipicolinate -> CoA + N-Succinyl-2-L-amino-6-oxoheptanedioate in the cytosol. Tetrahydrodipicolinate succinylase (EC 2.3.1.117), encoded by WP_002441119.1.
- 2-Oxoglutarate + N-Succinyl-LL-2,6-diaminoheptanedioate <-> L-Glutamate + N-Succinyl-2-L-amino-6-oxoheptanedioate in the cytosol. Succinyldiaminopimelate transaminase (EC 2.6.1.17), encoded by WP_002443522.1 or WP_002444841.1.
- ATP + L-Homoserine -> ADP + H+ + O-Phospho-L-homoserine in the cytosol. Homoserine kinase (EC 2.7.1.39), encoded by WP_002443990.1.
- H2O + O-Phospho-L-homoserine -> Phosphate + L-Threonine in the cytosol. Threonine synthase (EC 4.2.3.1), encoded by WP_002443988.1.
- H2O + L-Threonine O-3-phosphate -> Phosphate + L-Threonine in the periplasm. Phospho-L-threonine phosphatase (periplasmic) (EC 3.1.3), encoded by WP_002445194.1.
- H2O + N-Succinyl-LL-2,6-diaminoheptanedioate -> LL-2,6-Diaminoheptanedioate + Succinate in the cytosol. Succinyl-diaminopimelate desuccinylase (EC 3.5.1.18), encoded by WP_002441270.1.
- LL-2,6-Diaminoheptanedioate <-> Meso-2,6-Diaminoheptanedioate in the cytosol. Diaminopimelate epimerase (EC 5.1.1.7), encoded by WP_002444191.1.
- Meso-2,6-Diaminoheptanedioate + H+ -> CO2 + L-Lysine in the cytosol. Diaminopimelate decarboxylase (EC 4.1.1.20), encoded by WP_002442311.1.
- H+ + L-Lysine -> 1,5-Diaminopentane + CO2 in the cytosol. Lysine decarboxylase (EC 4.1.1.18), encoded by WP_002439058.1 or WP_002441073.1.

Subsystem: Threonine and Lysine Metabolism